# Terpenoid backbone biosynthesis - Anopheles arabiensis
KEGG pathway aara00900
Organism: Anopheles arabiensis (Eukaryotes > Animals > Insects > Diptera)
Derived from the reference map by orthology, which does not show that the pathway is active here.
Class: Metabolism > Metabolism of terpenoids and polyketides

Terpenoids, also known as isoprenoids, are a large class of natural products consisting of isoprene (C5) units. There are two biosynthetic pathways, the mevalonate pathway and the non-mevalonate pathway or the MEP/DOXP pathway, for the terpenoid building blocks: isopentenyl diphosphate (IPP) and dimethylallyl diphosphate (DMAPP). The action of prenyltransferases then generates higher-order building blocks: geranyl diphosphate (GPP), farsenyl diphosphate (FPP), and geranylgeranyl diphosphate (GGPP), which are the precursors of monoterpenoids (C10), sesquiterpenoids (C15), and diterpenoids (C20), respectively. Condensation of these building blocks gives rise to the precursors of sterols (C30) and carotenoids (C40). The MEP/DOXP pathway is absent in higher animals and fungi, but in green plants the MEP/DOXP and mevalonate pathways co-exist in separate cellular compartments. The MEP/DOXP pathway, operating in the plastids, is responsible for the formation of essential oil monoterpenes and linalyl acetate, some sesquiterpenes, diterpenes, and carotenoids and phytol. The mevalonate pathway, operating in the cytosol, gives rise to triterpenes, sterols, and most sesquiterpenes.

C5 isoprenoid biosynthesis, mevalonate pathway (module M00095, complete in this genome)
1) Acetyl-CoA <=> Acetoacetyl-CoA. 2 Acetyl-CoA <=> CoA + Acetoacetyl-CoA (R00238, EC 2.3.1.9). Catalysed by acetyl-CoA C-acetyltransferase: Acat1 (120900166), Acat2 (120908814).
2) Acetoacetyl-CoA + Acetyl-CoA => (S)-3-Hydroxy-3-methylglutaryl-CoA. (S)-3-Hydroxy-3-methylglutaryl-CoA + CoA <=> Acetyl-CoA + H2O + Acetoacetyl-CoA (R01978, EC 2.3.3.10). Catalysed by hydroxymethylglutaryl-CoA synthase: 120897023.
3) (S)-3-Hydroxy-3-methylglutaryl-CoA => (R)-Mevalonate. (R)-Mevalonate + CoA + 2 NADP+ <=> (S)-3-Hydroxy-3-methylglutaryl-CoA + 2 NADPH + 2 H+ (R02082, EC 1.1.1.34). Catalysed by hydroxymethylglutaryl-CoA reductase (NADPH): Hmgcr (120908621).
4) (R)-Mevalonate => (R)-5-Phosphomevalonate. ATP + (R)-Mevalonate <=> ADP + (R)-5-Phosphomevalonate (R02245, EC 2.7.1.36). Catalysed by mevalonate kinase: 120902079.
5) (R)-5-Phosphomevalonate => (R)-5-Diphosphomevalonate. ATP + (R)-5-Phosphomevalonate <=> ADP + (R)-5-Diphosphomevalonate (R03245, EC 2.7.4.2). Catalysed by phosphomevalonate kinase: 120906793.
6) (R)-5-Diphosphomevalonate => Isopentenyl diphosphate. ATP + (R)-5-Diphosphomevalonate <=> ADP + Orthophosphate + Isopentenyl diphosphate + CO2 (R01121, EC 4.1.1.33). Catalysed by diphosphomevalonate decarboxylase: Mvd (120896022).
7) Isopentenyl diphosphate <=> Dimethylallyl diphosphate (R01123, EC 5.3.3.2). Catalysed by isopentenyl-diphosphate Delta-isomerase: Idi (120893358).

C10-C20 isoprenoid biosynthesis, non-plant eukaryotes (module M00367, complete in this genome)
1) Dimethylallyl diphosphate + Isopentenyl diphosphate => Geranyl diphosphate. Dimethylallyl diphosphate + Isopentenyl diphosphate <=> Diphosphate + Geranyl diphosphate (R01658, EC 2.5.1.1). Catalysed by farnesyl diphosphate synthase: Fpps (120902392); geranylgeranyl diphosphate synthase, type III: qm (120908754).
2) Geranyl diphosphate + Isopentenyl diphosphate => trans,trans-Farnesyl diphosphate. Geranyl diphosphate + Isopentenyl diphosphate <=> Diphosphate + trans,trans-Farnesyl diphosphate (R02003, EC 2.5.1.10). Catalysed by farnesyl diphosphate synthase: Fpps; geranylgeranyl diphosphate synthase, type III: qm.
3) trans,trans-Farnesyl diphosphate + Isopentenyl diphosphate => Geranylgeranyl diphosphate. trans,trans-Farnesyl diphosphate + Isopentenyl diphosphate <=> Diphosphate + Geranylgeranyl diphosphate (R02061, EC 2.5.1.29). Catalysed by geranylgeranyl diphosphate synthase, type III: qm.

Further reactions
trans,trans-Farnesyl diphosphate => ditrans,polycis-Polyprenyl diphosphate. trans,trans-Farnesyl diphosphate + n Isopentenyl diphosphate <=> ditrans,polycis-Polyprenyl diphosphate + n Diphosphate (R05556, EC 2.5.1.87). Catalysed by ditrans,polycis-polyprenyl diphosphate synthase: Dhdds (120908499); dehydrodolichyl diphosphate syntase complex subunit NUS1: Tango14 (120906629).
(2E,6E)-Farnesol <=> 2-trans,6-trans-Farnesal. (2E,6E)-Farnesol + NADP+ <=> 2-trans,6-trans-Farnesal + NADPH + H+ (R03264, EC 1.1.1.216). Catalysed by NADP+-dependent farnesol dehydrogenase: 120898420, 120898421, 120902438, 120908430.
trans,trans-Farnesyl diphosphate => all-trans-Decaprenyl diphosphate. trans,trans-Farnesyl diphosphate + 7 Isopentenyl diphosphate <=> all-trans-Decaprenyl diphosphate + 7 Diphosphate (R09249, EC 2.5.1.91). Catalysed by decaprenyl-diphosphate synthase subunit 1: 120898329, 120905828; decaprenyl-diphosphate synthase subunit 2: 120895555, 120895556.
trans,trans-Farnesyl diphosphate => S-Farnesyl protein. trans,trans-Farnesyl diphosphate + Protein-cysteine <=> S-Farnesyl protein + Diphosphate (R09844, EC 2.5.1.58). Catalysed by protein farnesyltransferase subunit beta: Fntb (120895810); protein farnesyltransferase/geranylgeranyltransferase type-1 subunit alpha: Fnta (120903672).
S-Farnesyl protein => Protein C-terminal S-farnesyl-L-cysteine. S-Farnesyl protein + H2O <=> Protein C-terminal S-farnesyl-L-cysteine + Peptide (R09845, EC 3.4.24.84). Catalysed by STE24 endopeptidase: 120898781; intramembrane prenyl-peptidase: Sras (120901522).
Protein C-terminal S-farnesyl-L-cysteine => Protein C-terminal S-farnesyl-L-cysteine methyl ester. S-Adenosyl-L-methionine + Protein C-terminal S-farnesyl-L-cysteine <=> S-Adenosyl-L-homocysteine + Protein C-terminal S-farnesyl-L-cysteine methyl ester (R04496, EC 2.1.1.100). Catalysed by protein-S-isoprenylcysteine O-methyltransferase: ste14 (120893420).

Modules complete in this genome
C10-C20 isoprenoid biosynthesis, non-plant eukaryotes (M00367)
C5 isoprenoid biosynthesis, mevalonate pathway (M00095)
